Path2Models BMID000000141856: N-Glycan biosynthesis
Organism: Brachypodium distachyon
29 reactions and 35 genes.
The model assigns no subsystems; reactions are grouped by the KEGG pathway of their KEGG reaction, so a group may be only a fragment of its pathway. Arrows are two-way because the pipeline did not curate directions.

1. Dolichyl-diphosphate phosphohydrolase (MNXR35549_i), EC 3.6.1.43
   H2O + Dolichyl diphosphate <=> 2 H(+) + Dolichyl phosphate + phosphate  (intracellular)
   Genes: LOC100833734
   KEGG R01004

2. GDPmannose:dolichyl-phosphate O-beta-D-mannosyltransferase (MNXR59218_i), EC 2.4.1.83
   H(+) + GDP-alpha-D-mannose + Dolichyl phosphate <=> Dolichyl phosphate D-mannose + GDP(2-)  (intracellular)
   Genes: LOC100826910 or LOC100831684
   KEGG R01009

3. MNXR36298_i, EC 2.4.1.260
   Dolichyl phosphate + MNXM9273 <=> Dolichyl phosphate D-mannose + MNXM9265  (intracellular)
   Genes: LOC100830072
   KEGG R06260

4. R06259_c (MNXR36297_i), EC 2.4.1.259
   Dolichyl phosphate + MNXM9265 <=> Dolichyl phosphate D-mannose + MNXM9262  (intracellular)
   Genes: LOC100845981
   KEGG R06259

5. R06258_c (MNXR36296_i), EC 2.4.1.258
   Dolichyl phosphate + MNXM9262 <=> Dolichyl phosphate D-mannose + (alpha-D-Mannosyl)4-beta-D-mannosyl-diacetylchitobiosyldiphosphodolichol  (intracellular)
   Genes: LOC100822122
   KEGG R06258

6. R06261_c (MNXR36299_i), EC 2.4.1.261
   Dolichyl phosphate D-mannose + MNXM9273 <=> (alpha-D-Mannosyl)8-beta-D-mannosyl-diacetylchitobiosyldiphosphodolichol + Dolichyl phosphate  (intracellular)
   Genes: LOC100845981
   KEGG R06261

7. R06262_c (MNXR36300_i), EC 2.4.1.267
   Dolichyl phosphate + MNXM9336 <=> (alpha-D-Mannosyl)8-beta-D-mannosyl-diacetylchitobiosyldiphosphodolichol + Dolichyl beta-D-glucosyl phosphate  (intracellular)
   Genes: LOC100834235
   KEGG R06262

8. UDPglucose:dolichyl-phosphate beta-D-glucosyltransferase (MNXR59215_i), EC 2.4.1.117
   UDP + Dolichyl beta-D-glucosyl phosphate <=> UDP-D-glucose(2-) + Dolichyl phosphate  (intracellular)
   Genes: LOC100842934
   KEGG R01005

9. UDP-N-acetyl-D-glucosamine:dolichyl-phosphate N-acetyl-D-glucosamine phosphotransferase (MNXR35552_i), EC 2.7.8.15
   UDP-N-acetyl-alpha-D-glucosamine(2-) + Dolichyl phosphate <=> UMP(2-) + N-Acetyl-D-glucosaminyldiphosphodolichol  (intracellular)
   Genes: LOC100824570
   KEGG R01007, R05969

10. UDP-N-acetyl-D-glucosamine:N-acetyl-D-glucosaminyl diphosphodolichol N-acetyl-D-glucosaminyltransferase (MNXR59657_i), EC 2.4.1.141
   H(+) + UDP + N,N'-Diacetylchitobiosyldiphosphodolichol <=> UDP-N-acetyl-alpha-D-glucosamine(2-) + N-Acetyl-D-glucosaminyldiphosphodolichol  (intracellular)
   Genes: LOC100833273 or LOC100832454 or LOC100833191
   KEGG R04494, R05970

11. MNXR59987_i, EC 2.4.1.144
   MNXM4136 + UDP-N-acetyl-alpha-D-glucosamine(2-) <=> MNXM13387 + UDP  (intracellular)
   Genes: LOC100828716 or LOC100829334 or LOC100843118
   KEGG R05986

12. MNXR59986_i, EC 2.4.1.143
   UDP + MNXM4136 <=> UDP-N-acetyl-alpha-D-glucosamine(2-) + MNXM7900  (intracellular)
   Genes: LOC100832652
   KEGG R05985

13. R05984_c (MNXR16408_i), EC 3.2.1.114
   2 H2O + MNXM9313 <=> 2 D-mannopyranose + MNXM7900  (intracellular)
   Genes: LOC100822520
   KEGG R05984

14. R05982_c (MNXR16406_i), EC 3.2.1.113
   4 H2O + MNXM6479 <=> 4 D-mannopyranose + MNXM9328  (intracellular)
   Genes: LOC100820902 or LOC100824763
   KEGG R05982

15. R05983_c (MNXR59985_i), EC 2.4.1.101
   UDP + MNXM9313 <=> UDP-N-acetyl-alpha-D-glucosamine(2-) + MNXM9328  (intracellular)
   Genes: LOC100835640
   KEGG R05983

16. CTP:dolichol O-phosphotransferase (MNXR59219_i), EC 2.7.1.108
   2 H(+) + CDP + Dolichyl phosphate <=> CTP(3-) + Dolichol  (intracellular)
   Genes: LOC100821329
   KEGG R01018

17. dolichyl-phosphate phosphohydrolase (MNXR59214_i), EC 3.1.3.51
   H2O + Dolichyl phosphate <=> phosphate + Dolichol  (intracellular)
   Genes: LOC100821329
   KEGG R01003

18. R06264_c (MNXR36302_i), EC 2.4.1.-, 2.4.1.256
   Dolichyl phosphate + MNXM9308 <=> Dolichyl beta-D-glucosyl phosphate + MNXM9258  (intracellular)
   Genes: LOC100827541
   KEGG R06264

19. R06263_c (MNXR36301_i), EC 2.4.1.265
   Dolichyl phosphate + MNXM9258 <=> Dolichyl beta-D-glucosyl phosphate + MNXM9336  (intracellular)
   Genes: LOC100828196
   KEGG R06263

20. Dolichyl-beta-D-glucosyl-phosphate dolichylphosphohydrolase (MNXR59216_i), EC 3.1.4.48
   H2O + Dolichyl beta-D-glucosyl phosphate <=> H(+) + D-glucopyranose + Dolichyl phosphate  (intracellular)
   Genes: LOC100842934
   KEGG R01006

21. MNXR16404_i, EC 3.2.1.84
   H2O + MNXM9298 <=> D-glucopyranose + MNXM9295  (intracellular)
   Genes: LOC100830771
   KEGG R05980

22. MNXR16405_i, EC 3.2.1.84
   H2O + MNXM9295 <=> D-glucopyranose + MNXM6479  (intracellular)
   Genes: LOC100830771
   KEGG R05981

23. MNXR16403_i, EC 3.2.1.106
   H2O + MNXM9288 <=> D-glucopyranose + MNXM9298  (intracellular)
   Genes: LOC100822845
   KEGG R05979

24. glycosyl transferase family 1 protein (MNXR60021_i), EC 2.4.1.131
   GDP-alpha-D-mannose + MNXM9326 <=> GDP(2-) + (alpha-D-Mannosyl)4-beta-D-mannosyl-diacetylchitobiosyldiphosphodolichol  (intracellular)
   Genes: LOC100841990
   KEGG R06128

25. GDPmannose:glycolipid 1,3-alpha-D-mannosyltransferase (MNXR59757_i), EC 2.4.1.132
   GDP(2-) + alpha-D-Mannosyl-beta-D-mannosyl-diacetylchitobiosyldiphosphodolichol <=> beta-D-Mannosyldiacetylchitobiosyldiphosphodolichol + GDP-alpha-D-mannose  (intracellular)
   Genes: LOC100838439
   KEGG R05002, R05973

26. GDPmannose:chitobiosyldiphosphodolichol beta-D-mannosyltransferase (MNXR59659_i), EC 2.4.1.142
   GDP(2-) + beta-D-Mannosyldiacetylchitobiosyldiphosphodolichol <=> N,N'-Diacetylchitobiosyldiphosphodolichol + GDP-alpha-D-mannose  (intracellular)
   Genes: LOC100828564
   KEGG R04502, R05972

27. GDP-mannose:glycolipid 1,2-alpha-D-mannosyltransferase (MNXR60020_i), EC 2.4.1.131
   GDP-alpha-D-mannose + MNXM9296 <=> GDP(2-) + MNXM9326  (intracellular)
   Genes: LOC100841990
   KEGG R06127

28. GDP-D-mannose:D-Man-alpha-(1->3)-D-Man-beta-(1->4)-D-GlcNAc-beta-(1->4)-D-GlcNAc-diphosphodolichol alpha-6-mannosyltransferase (MNXR60052_i), EC 2.4.1.257
   GDP(2-) + MNXM9296 <=> alpha-D-Mannosyl-beta-D-mannosyl-diacetylchitobiosyldiphosphodolichol + GDP-alpha-D-mannose  (intracellular)
   Genes: LOC100838439
   KEGG R06238

29. R05976_c (MNXR36248_i), EC 2.4.99.18
   Dolichyl diphosphate + MNXM9288 <=> Protein asparagine + MNXM9308  (intracellular)
   Genes: LOC100821674 or LOC100824594 or LOC100826386 or LOC100831476 or LOC100832679 or LOC100834948 or LOC100840112
   KEGG R05976